Heme O biosynthesis in Pararhodobacter oceanensis

Class: Porphyrin-containing compound metabolism. Proteins placed by automatic annotation (unreviewed entries).

Sub-pathway: heme O from protoheme
Step 1 of 1: heme o synthase (EC 2.5.1.141). Genes: ctaB (DDE20_08085, A0A2T8HUD5)
  heme b + (2E,6E)-farnesyl diphosphate + H2O = Fe(II)-heme o + diphosphate [RHEA:28070]
